CENPI: predicted functional interactions
Reactome functional interaction network. Organism: Homo sapiens.

- CENPI has a predicted functional interaction (classifier score) with BRCA1 (0.95), CDCA2 (0.94), DIAPH3 (0.90), DLGAP5 (0.97), ESCO2 (0.94), FIRRM (0.91), KIF18B (0.94), KIFC1 (0.95), KNSTRN (0.91), MKI67 (0.97), NCAPG2 (0.96), NEK2 (0.95), NUSAP1 (0.95), SKA3 (0.94), SPAG5 (0.95), TOP2A (0.97), TTK (0.95).